Nitrospiraceae bacterium isolate NOB01 (Dengtongchu/Genome-metabolic-model): Glycolysis / Gluconeogenesis
Organism: Nitrospiraceae bacterium
26 reactions and 33 genes.
The model file names no subsystems; reactions are grouped by the subsystem or pathway that their identifiers have in BiGG, VMH, KEGG or MetaCyc, so a group may be only a fragment of its pathway.

1. Alcohol dehydrogenase (ethanol, NADP), EC 1.1.1.1, 1.1.1.184, 1.1.1.2, 1.1.1.21, 1.1.1.71
   Ethanol + NADP+ <-> Acetaldehyde + H+ + NADPH  (cytosol)
   Genes: MEX5213704_1 or MEX5215173_1 or MEX5215684_1

2. Enolase, EC 4.2.1.11
   D-Glycerate 2-phosphate <-> H2O + Phosphoenolpyruvate  (cytosol)
   Genes: MEX5213720_1

3. Pyruvate kinase, EC 2.7.1.40
   ADP + H+ + Phosphoenolpyruvate -> ATP + Pyruvate  (cytosol)
   Genes: MEX5214109_1

4. Pyruvate dehydrogenase, EC 1.2.1.51, 1.2.4.1, 1.8.1.4, 2.3.1.12
   CoA + NAD+ + Pyruvate -> Acetyl-CoA + CO2 + NADH  (cytosol)
   Genes: MEX5215465_1 or MEX5215572_1 or (MEX5215141_1 and MEX5215621_1) or (MEX5215462_1 and MEX5215465_1) or (MEX5215464_1 and MEX5215572_1) or (MEX5215572_1 and MEX5215621_1) or (MEX5213629_1 and MEX5215620_1 and MEX5215621_1) or (MEX5215463_1 and MEX5215464_1 and MEX5215465_1 and MEX5215572_1)

5. Phosphoenolpyruvate synthase, EC 2.7.9.2
   ATP + H2O + Pyruvate -> AMP + 2 H+ + Phosphoenolpyruvate + Phosphate  (cytosol)
   Genes: MEX5212941_1

6. Aldose 1-epimerase (glucose)
   D-Glucose (glc__bD_c) <-> D-Glucose (glc__D_c)  (cytosol)

7. Hexokinase (D-glucose:ATP), EC 2.7.1.1, 2.7.1.2
   ATP + D-Glucose -> ADP + D-Glucose 6-phosphate + H+  (cytosol)
   Genes: MEX5212794_1 or MEX5214561_1

8. G6PI2_2
   D-Glucose 6-phosphate <-> Alpha-D-glucose 6 phosphate  (cytosol)

9. Glucose-6-phosphateisomerase,glycosome
   Alpha-D-glucose 6 phosphate <-> D-Fructose 6-phosphate  (cytosol)
   Genes: MEX5214752_1

10. Glucose 6 phosphate isomerase, EC 5.3.1.9
   Beta D glucose 6 phosphate <-> D-Fructose 6-phosphate  (cytosol)
   Genes: MEX5214752_1

11. Phosphofructokinase, EC 2.7.1.11
   ATP + D-Fructose 6-phosphate -> ADP + D-Fructose 1,6-bisphosphate + H+  (cytosol)
   Genes: MEX5213432_1

12. Fructose-bisphosphate aldolase, EC 4.1.2.13
   D-Fructose 1,6-bisphosphate <-> Dihydroxyacetone phosphate + Glyceraldehyde 3-phosphate  (cytosol)
   Genes: MEX5213671_1

13. Triose-phosphate isomerase, EC 5.3.1.1
   Dihydroxyacetone phosphate <-> Glyceraldehyde 3-phosphate  (cytosol)
   Genes: MEX5213013_1

14. Glyceraldehyde-3-phosphate dehydrogenase, EC 1.2.1.12, 1.2.1.59
   Glyceraldehyde 3-phosphate + NAD+ + Phosphate <-> 3-Phospho-D-glyceroyl phosphate + H+ + NADH  (cytosol)
   Genes: MEX5213011_1

15. Glyceraldehyde-3-phosphate dehydrogenase (NAD(P)+) (phosphorylating), EC 1.2.1.13, 1.2.1.59
   3-Phospho-D-glyceroyl phosphate + H+ + NADPH -> Glyceraldehyde 3-phosphate + NADP+ + Phosphate  (cytosol)
   Genes: MEX5213011_1 or MEX5213329_1

16. Phosphoglycerate kinase, EC 2.7.2.3
   3-Phospho-D-glycerate + ATP <-> 3-Phospho-D-glyceroyl phosphate + ADP  (cytosol)
   Genes: MEX5213012_1 or MEX5213013_1

17. Fructose-bisphosphatase, EC 3.1.3.11
   D-Fructose 1,6-bisphosphate + H2O -> D-Fructose 6-phosphate + Phosphate  (cytosol)
   Genes: MEX5213157_1 or MEX5213670_1

18. Glucose-6-phosphate isomerase, EC 5.3.1.9
   D-Glucose 6-phosphate <-> D-Fructose 6-phosphate  (cytosol)
   Genes: MEX5214752_1

19. Phosphofructokinase (ppi-dependent, EC 2.7.1.90
   D-Fructose 1,6-bisphosphate + H+ + Phosphate -> D-Fructose 6-phosphate + Diphosphate  (cytosol)
   Genes: MEX5214759_1

20. Glucose-6-phosphate phosphatase, EC 3.1.3.58, 3.1.3.9
   D-Glucose 6-phosphate + H2O -> D-Glucose + Phosphate  (cytosol)
   Genes: MEX5214561_1

21. Glycine-cleavage complex, EC 1.8.1.4
   Dihydrolipolprotein H2S2X + NAD+ -> H+ + Lipoylprotein S2X + NADH  (cytosol)
   Genes: MEX5213629_1 or MEX5215141_1 or MEX5215572_1 or (MEX5213629_1 and MEX5215572_1)

22. Glucose-1-phosphate adenylyltransferase, EC 2.7.7.27
   ATP + D-Glucose 1-phosphate + H+ -> ADPglucose + Diphosphate  (cytosol)
   Genes: MEX5214615_1 or MEX5215400_1

23. Glucokinase
   ATP + D-Glucose -> ADP + Beta D glucose 6 phosphate + H+  (cytosol)
   Genes: MEX5212794_1

24. Phosphoglycerate mutase, EC 5.4.2.1, 5.4.2.11, 5.4.2.12
   D-Glycerate 2-phosphate <-> 3-Phospho-D-glycerate  (cytosol)
   Genes: MEX5212958_1 or MEX5213803_1 or MEX5215962_1

25. 1,4-alpha-glucan branching enzyme (glycogen -> bglycogen), EC 2.4.1.18
   Glycogen C6H10O5 -> Branching glycogen  (cytosol)
   Genes: MEX5213903_1

26. Glycogen debranching enzyme (bglycogen -> glycogen), EC 2.4.1.18
   Branching glycogen -> Glycogen C6H10O5  (cytosol)